A KEGG organism pathway
Organism: Bucephala clangula (common goldeneye) (Eukaryotes > Animals > Birds > Anseriformes)
The steps and any description are KEGG's general ones. This genome's genes are matched to them by orthology.
Only part of this genome's gene assignments is listed here.

Reactions
  L-Histidine => Urocanate. L-Histidine <=> Urocanate + Ammonia (R01168, EC 4.3.1.3). Catalysed by histidine ammonia-lyase: HAL (308441955).
  Urocanate => 4-Imidazolone-5-propanoate. 4-Imidazolone-5-propanoate <=> Urocanate + H2O (R02914, EC 4.2.1.49). Catalysed by urocanate hydratase: UROC1 (308447711).
  beta-Alanyl-N(pi)-methyl-L-histidine => N(pi)-Methyl-L-histidine. beta-Alanyl-N(pi)-methyl-L-histidine + H2O <=> beta-Alanine + N(pi)-Methyl-L-histidine (R03288, EC 3.4.13.20). Catalysed by beta-Ala-His dipeptidase: CNDP1 (308441185).
  Imidazole-4-acetaldehyde => Imidazole-4-acetate. Imidazole-4-acetaldehyde + NAD+ + H2O <=> Imidazole-4-acetate + NADH + H+ (R04065, EC 1.2.1.3). Catalysed by aldehyde dehydrogenase family 9 member A1: ALDH9A1 (308446932).
  Carnosine => L-Histidine. Carnosine + H2O <=> beta-Alanine + L-Histidine (R01166, EC 3.4.13.20). Catalysed by beta-Ala-His dipeptidase: CNDP1.

Name of this pathway: Histidine metabolism - Bucephala clangula (common goldeneye)
KEGG pathway bcla00340
Class: Metabolism > Amino acid metabolism
